Biotin metabolism - Pseudomonas taiwanensis
KEGG pathway ptai00780
Organism: Pseudomonas taiwanensis (Prokaryotes > Bacteria > other Gammaproteobacteria > Pseudomonas)
The steps and any description are KEGG's general ones. This genome's genes are matched to them by orthology.
Class: Metabolism > Metabolism of cofactors and vitamins

Biotin biosynthesis, pimeloyl-ACP/CoA => biotin (module M00123, complete in this genome):
Step 1: Pimeloyl-[acyl-carrier protein] => 8-Amino-7-oxononanoate. Pimeloyl-[acyl-carrier protein] + L-Alanine <=> 8-Amino-7-oxononanoate + Acyl-carrier protein + CO2 (R10124, EC 2.3.1.47). Catalysed by 8-amino-7-oxononanoate synthase: bioF (ICN73_04695).
Step 2: New starting compound: Pimeloyl-CoA => 8-Amino-7-oxononanoate. Pimeloyl-CoA + L-Alanine <=> 8-Amino-7-oxononanoate + CoA + CO2 (R03210, EC 2.3.1.47). Catalysed by 8-amino-7-oxononanoate synthase: bioF.
Step 3: 8-Amino-7-oxononanoate => 7,8-Diaminononanoate. S-Adenosyl-L-methionine + 8-Amino-7-oxononanoate <=> S-Adenosyl-4-methylthio-2-oxobutanoate + 7,8-Diaminononanoate (R03231, EC 2.6.1.62). Catalysed by adenosylmethionine---8-amino-7-oxononanoate aminotransferase: ICN73_08805.
Step 4: 7,8-Diaminononanoate => Dethiobiotin. ATP + 7,8-Diaminononanoate + CO2 <=> ADP + Orthophosphate + Dethiobiotin (R03182, EC 6.3.3.3). Catalysed by dethiobiotin synthetase: bioD (ICN73_04680).
Step 5: Dethiobiotin => Biotin. Dethiobiotin + Sulfur donor + 2 S-Adenosyl-L-methionine + 2 e- + 2 H+ <=> Biotin + 2 L-Methionine + 2 5'-Deoxyadenosine (R01078, EC 2.8.1.6). Catalysed by biotin synthase: bioB (ICN73_04700).

Pimeloyl-ACP biosynthesis, BioC-BioH pathway, malonyl-ACP => pimeloyl-ACP (module M00572, partly present):
Step 1: Malonyl-[acyl-carrier protein] => Malonyl-[acp] methyl ester. S-Adenosyl-L-methionine + Malonyl-[acyl-carrier protein] <=> S-Adenosyl-L-homocysteine + Malonyl-[acp] methyl ester (R09543, EC 2.1.1.197). Catalysed by malonyl-CoA O-methyltransferase: bioC (ICN73_04685).
Step 2: Malonyl-[acp] methyl ester => 3-Ketoglutaryl-[acp] methyl ester. Malonyl-[acp] methyl ester + Malonyl-[acyl-carrier protein] <=> 3-Ketoglutaryl-[acp] methyl ester + CO2 + Acyl-carrier protein (R10115, EC 2.3.1.179, 2.3.1.41). Catalysed by 3-oxoacyl-[acyl-carrier-protein] synthase I: fabB (ICN73_24250); 3-oxoacyl-[acyl-carrier-protein] synthase II: fabF (ICN73_19175), fabF (ICN73_13855), ICN73_21410.
Step 3: 3-Ketoglutaryl-[acp] methyl ester => 3-Hydroxyglutaryl-[acp] methyl ester. 3-Ketoglutaryl-[acp] methyl ester + NADPH + H+ <=> 3-Hydroxyglutaryl-[acp] methyl ester + NADP+ (R10116, EC 1.1.1.100). Catalysed by 3-oxoacyl-[acyl-carrier protein] reductase: ICN73_21395, ICN73_03555, ICN73_13505, fabG (ICN73_13845), ICN73_17315.
Step 4: 3-Hydroxyglutaryl-[acp] methyl ester => Enoylglutaryl-[acp] methyl ester. 3-Hydroxyglutaryl-[acp] methyl ester <=> Enoylglutaryl-[acp] methyl ester + H2O (R10117, EC 4.2.1.59). Catalysed by 3-hydroxyacyl-[acyl-carrier-protein] dehydratase: fabZ (ICN73_12240).
Step 5: Enoylglutaryl-[acp] methyl ester => Glutaryl-[acp] methyl ester. Reaction R10118. No gene is listed for this step.
Step 6: Glutaryl-[acp] methyl ester => 3-Ketopimeloyl-[acp] methyl ester. Glutaryl-[acp] methyl ester + Malonyl-[acyl-carrier protein] <=> 3-Ketopimeloyl-[acp] methyl ester + CO2 + Acyl-carrier protein (R10119, EC 2.3.1.179, 2.3.1.41). Catalysed by 3-oxoacyl-[acyl-carrier-protein] synthase I: fabB; 3-oxoacyl-[acyl-carrier-protein] synthase II: fabF, ICN73_21410.
Step 7: 3-Ketopimeloyl-[acp] methyl ester => 3-Hydroxypimeloyl-[acp] methyl ester. 3-Ketopimeloyl-[acp] methyl ester + NADPH + H+ <=> 3-Hydroxypimeloyl-[acp] methyl ester + NADP+ (R10120, EC 1.1.1.100). Catalysed by 3-oxoacyl-[acyl-carrier protein] reductase: ICN73_21395, ICN73_03555, ICN73_13505, fabG, ICN73_17315.
Step 8: 3-Hydroxypimeloyl-[acp] methyl ester => Enoylpimeloyl-[acp] methyl ester. 3-Hydroxypimeloyl-[acp] methyl ester <=> Enoylpimeloyl-[acp] methyl ester + H2O (R10121, EC 4.2.1.59). Catalysed by 3-hydroxyacyl-[acyl-carrier-protein] dehydratase: fabZ.
Step 9: Enoylpimeloyl-[acp] methyl ester => Pimeloyl-[acyl-carrier protein] methyl ester. Reaction R10122. No gene is listed for this step.
Step 10: Pimeloyl-[acyl-carrier protein] methyl ester => Pimeloyl-[acyl-carrier protein]. Pimeloyl-[acyl-carrier protein] methyl ester + H2O <=> Pimeloyl-[acyl-carrier protein] + Methanol (R09725, EC 3.1.1.85). Catalysed by pimeloyl-[acyl-carrier protein] methyl ester esterase: ICN73_04690.

Further reactions:
- 8-Amino-7-(carboxyamino)nonanoate => Dethiobiotin. 8-Amino-7-(carboxyamino)nonanoate + ATP <=> Dethiobiotin + ADP + Orthophosphate (R12934, EC 6.3.3.3). Catalysed by dethiobiotin synthetase: bioD.
- Biotin => Biotinyl-5'-AMP. ATP + Biotin <=> Diphosphate + Biotinyl-5'-AMP (R01074, EC 6.3.4.15). Catalysed by BirA family transcriptional regulator, biotin operon repressor / biotin---[acetyl-CoA-carboxylase] ligase: ICN73_04315.
- Biotinyl-5'-AMP => Holo-[carboxylase]. Biotinyl-5'-AMP + Apo-[carboxylase] <=> AMP + Holo-[carboxylase] (R05145, EC 6.3.4.15). Catalysed by BirA family transcriptional regulator, biotin operon repressor / biotin---[acetyl-CoA-carboxylase] ligase: ICN73_04315.

Modules complete in this genome:
- Biotin biosynthesis, pimeloyl-ACP/CoA => biotin (M00123)
